EMBL GEMs Rhizobium oryziradicis N19: genome-scale metabolic model of Rhizobium oryziradicis N19
Built automatically with CarveMe from the RefSeq genome (Machado et al. 2018, PMID 30192979).

The model has 1817 reactions, 1290 metabolites and 1029 genes. Metabolites by compartment: cytosol 893, periplasm 215, extracellular space 182.
The model file names no subsystems; reactions are grouped by the subsystem or pathway that their identifiers have in BiGG, VMH, KEGG or MetaCyc, so a group may be only a fragment of its pathway.

Subsystems (reactions, genes):
- Exchange and demand reactions: 184, 0
- Transport, Inner Membrane: 138, 118
- Cofactor and Prosthetic Group Biosynthesis: 133, 115
- Glycerophospholipid metabolism: 130, 17
- Alternate Carbon Metabolism: 116, 106
- Cell Envelope Biosynthesis: 115, 55
- Nucleotide Salvage Pathway: 100, 65
- Transport, Outer Membrane Porin: 87, 4
- Transport: 80, 109
- Membrane Lipid Metabolism: 57, 30
- Inorganic Ion Transport and Metabolism: 45, 35
- Transport, extracellular: 29, 22
- Oxidative Phosphorylation: 27, 34
- Murein Recycling: 26, 23
- Arginine and proline metabolism: 26, 32
- Methionine Metabolism: 21, 15
- Valine, leucine, and isoleucine metabolism: 20, 23
- Purine and Pyrimidine Biosynthesis: 20, 25
- Tyrosine, Tryptophan, and Phenylalanine Metabolism: 20, 28
- Transport, Outer Membrane: 18, 3
- Glycolysis / Gluconeogenesis: 18, 27
- Aromatic Compounds Degradation, B Ketoadipate pathway: 17, 16
- Lysine metabolism: 16, 11
- Histidine metabolism: 16, 18
- Lipopolysaccharide Biosynthesis / Recycling: 15, 10
- Reactions with no subsystem: 14, 12
- PHAs Metabolism: 14, 2
- Membrane Metabolism: 13, 3
- Threonine and Lysine Metabolism: 13, 20
- Pentose phosphate pathway: 12, 13
- Folate Metabolism: 11, 8
- Murein Biosynthesis: 11, 8
- Cysteine Metabolism: 10, 24
- Carbohydrates and related molecules: 10, 6
- Glycine and Serine Metabolism: 10, 9
- Citric Acid Cycle: 9, 11
- Amino acids and related molecules: 9, 8
- 4 hydroxyphenylacetate catabolism: 8, 8
- Pyruvate metabolism: 7, 10
- Alanine and Aspartate Metabolism: 7, 13
- Phosphate and sulfur: 7, 1
- Nucleotides and nucleic acids: 6, 6
- Nitrogen metabolism: 6, 6
- Fatty acid activation: 6, 4
- Anaplerotic Reactions: 6, 7
- Aromatic Compound degradation: 5, 3
- Valine, leucine and isoleucine degradation: 5, 2
- Glutamate metabolism: 5, 8
- Vitamins and Cofactor Biosynthesis: 4, 4
- Nucleotides: 4, 3
- Coenzymes and prosthetic groups: 4, 3
- Sulfur metabolism: 4, 3
- Methylglyoxal Metabolism: 4, 9
- Putative Transporters: 4, 2
- Galactose metabolism: 4, 2
- NAD Metabolism: 4, 3
- Fatty Acid Degradation: 3, 5
- Propanoate metabolism: 3, 2
- Nucleotide Metabolism: 3, 3
- TCA cycle: 3, 5
- Glycerolipid metabolism: 3, 5
- Other Amino Acid Metabolism: 3, 3
- Amino Acid Metabolism: 3, 4
- Pyrimidine catabolism: 3, 3
- Polyprenyl Metabolism: 3, 2
- Fatty Acid Metabolism: 3, 0
- Central Metabolism: 3, 7
- Glyoxylate and dicarboxylate metabolism: 3, 7
- Glycine, serine, alanine, and threonine metabolism: 3, 3
- Mannan Metabolism: 3, 1
- Pentose and glucuronate interconversions: 3, 3
- Glycine, serine and threonine metabolism: 2, 3
- Alternate Carbon and Nitrogen source, Amines and Polyamines Metabolism: 2, 3
- Starch and sucrose metabolism: 2, 3
- Butanoate metabolism: 2, 2
- Aromatic Compounds Degradation, Toluene Pathway: 2, 2
- Folate biosynthesis: 2, 2
- Riboflavin metabolism: 2, 3
- Xylan Metabolism: 2, 1
- Glyoxylate Metabolism: 2, 2
- Glutathione metabolism: 2, 3
- Tyrosine metabolism: 2, 3
- Biomass and maintenance functions: 2, 2
- Gluconeogenesis: 2, 1
- Respiration: 2, 2
- ATP-driven transport: 2, 8
- Benzoate degradation: 1, 2
- Urea cycle and metabolism of amino groups: 1, 1
- Lipids: 1, 2
- Purine metabolism (De novo): 1, 2
- Stickland Reaction: 1, 1
- Redox Metabolism: 1, 2
- Cellulose Metabolism: 1, 1
- Secondary transporters: 1, 1
- Methane metabolism: 1, 6
- Membrane bioenergetics: 1, 1
- Photosynthesis: 1, 0
- Glycolysis: 1, 2
- Calvin cycle/Pentose phosphate pathway: 1, 1
- Purine metabolism: 1, 1
- Channel-type facilitator: 1, 6
- Laminarine Metabolism: 1, 1
- Fructose and mannose metabolism: 1, 1
- Terpenoid backbone biosynthesis: 1, 1
- Inositol phosphate metabolism: 1, 1
- 1 2 Propanediol Catabolism: 1, 1
- Inositol Metabolism: 1, 1
- Nicotinate and nicotinamide metabolism: 1, 1
- Other: 1, 0
- Aromatic Acid Breakdown: 1, 1
- Vitamin B6 metabolism: 1, 1
- PEP-dependent transporter: 1, 0
- Oxidoreduction of electron transfer metabolites: 1, 1
- SUCC transport: 1, 1
- Cofactor and Prosthetic Group Metabolism: 1, 2
- Tryptophan metabolism: 1, 4
- UREA CYCLE: 1, 3
- Transport, ABC system: 1, 5

Biomass reaction Biomass reaction: 0.000215957 10-Formyltetrahydrofolate + 0.497466 L-Alanine + 0.000215957 S-Adenosyl-L-methionine + 0.286451 L-Arginine + 0.233442 L-Asparagine + 0.233442 L-Aspartate + 52.4155 ATP + 0.00504062 Calcium + 0.00504062 Chloride + 0.000557809 Coenzyme A + 9.68419e-05 Co2+ + 0.129292 CTP + 0.000686609 Cu2+ + 0.0886878 L-Cysteine + 0.0253397 DATP + 0.0261638 DCTP + 0.0261638 DGTP + 0.0253397 DTTP + 0.000215957 Flavin adenine dinucleotide oxidized + 0.00650293 Fe2+ + 0.00756142 Fe3+ + 0.254849 L-Glutamine + 0.254849 L-Glutamate + 0.59329 Glycine + 0.208303 GTP + 47.0666 H2O + 0.0917461 L-Histidine + 0.281354 L-Isoleucine + 0.189029 Potassium + 0.436303 L-Leucine + 0.332324 L-Lysine + 0.148832 L-Methionine + 0.00840103 Magnesium + 0.000215957 5,10-Methylenetetrahydrofolate + 0.000669178 Mn2+ + 9.68419e-05 Menaquinol 8 + 0.00177318 Nicotinamide adenine dinucleotide + 0.000432883 Nicotinamide adenine dinucleotide phosphate + 0.179414 L-Phenylalanine + 0.214074 L-Proline + 0.000215957 Pyridoxal 5'-phosphate + 0.000215957 Riboflavin + 0.208977 L-Serine + 0.004201 Sulfate + 0.000215957 5,6,7,8-Tetrahydrofolate + 0.000215957 Thiamine diphosphate + 0.245675 L-Threonine + 0.0550478 L-Tryptophan + 0.133541 L-Tyrosine + 0.0968419 Undecaprenyl-diphospho-N-acetylmuramoyl-(N-acetylglucosamine)-L-ala-D-glu-meso-2,6-diaminopimeloyl-D-ala-D-ala + 0.139553 UTP + 0.409798 L-Valine + 0.000330231 Zinc => 52.2462 ADP + 52.2462 H+ + 52.242 Phosphate + 0.749462 Diphosphate